Mycobacteroides abscessus subsp. abscessus 57596
================================================

Carbohydrate-active enzymes of this genome, by CAZy family (locus or protein name [GenBank protein]).
Taxonomy ID: 1185650
Lineage: cellular organisms; Bacteria; Bacillati; Actinomycetota; Actinomycetes; Mycobacteriales; Mycobacteriaceae; Mycobacteroides; Mycobacteroides abscessus
Glycoside Hydrolases (GH) in 30 proteins; GlycosylTransferases (GT) in 48 proteins; Carbohydrate Esterases (CE) in 17 proteins; Carbohydrate-Binding Modules (CBM) in 5 proteins

GH1 (1): Isolate57596_32380 [BEL56309.1]
GH3 (1): Isolate57596_45360 [BEL57607.1]
GH6 (1): Isolate57596_48640 [BEL57935.1]
GH13 (2): Isolate57596_15690 [BEL54640.1]; Isolate57596_14710 [BEL54542.1]
GH15 (2): Isolate57596_05660 (OtsB) [BEL53637.1]; Isolate57596_16500 [BEL54721.1]
GH16 (2): Isolate57596_18520 [BEL54923.1]; Isolate57596_48250 [BEL57896.1]
GH19 (1): Isolate57596_18180 [BEL54889.1]
GH27 (1): Isolate57596_43850 [BEL57456.1]
GH38 (1): Isolate57596_43060 [BEL57377.1]
GH57 (1): Isolate57596_34170 [BEL56488.1]
GH63 (1): Isolate57596_50080 [BEL58079.1]
GH76 (1): Isolate57596_43380 [BEL57409.1]
GH183 (2): Isolate57596_35100 [BEL56581.1]; Isolate57596_03250 [BEL53396.1]
GH184 (1): Isolate57596_03560 [BEL53427.1]
GHnc (10): Isolate57596_13680 [BEL54439.1]; Isolate57596_54190 [BEL58490.1]; Isolate57596_08630 [BEL53934.1]; Isolate57596_50860 [BEL58157.1]; Isolate57596_50920 [BEL58163.1]; Isolate57596_48680 [BEL57939.1]; Isolate57596_48870 [BEL57958.1]; Isolate57596_41550 [BEL57226.1]; Isolate57596_11640 [BEL54235.1]; Isolate57596_15150 [BEL54586.1]
GT1 (9): Isolate57596_47780 [BEL57849.1]; Isolate57596_41810 [BEL57252.1]; Isolate57596_41890 (fragment) [BEL57260.1]; Isolate57596_47790 [BEL57850.1]; Isolate57596_47670 (fragment) [BEL57838.1]; Isolate57596_41840 [BEL57255.1]; Isolate57596_31070 [BEL56178.1]; Isolate57596_47660 (fragment) [BEL57837.1]; Isolate57596_41900 (fragment) [BEL57261.1]
GT2 (8): Isolate57596_17890 (fragment) [BEL54860.1]; Isolate57596_09220 [BEL53993.1]; Isolate57596_04920 [BEL53563.1]; Isolate57596_22320 [BEL55303.1]; Isolate57596_02070 [BEL53278.1]; Isolate57596_39030 (MftF) [BEL56974.1]; Isolate57596_01760 [BEL53247.1]; Isolate57596_36690 [BEL56740.1]
GT4 (11): Isolate57596_10160 [BEL54087.1]; Isolate57596_34180 [BEL56489.1]; Isolate57596_13520 (GlgA) [BEL54423.1]; Isolate57596_10120 [BEL54083.1]; Isolate57596_41330 (MshA) [BEL57204.1]; Isolate57596_29370 [BEL56008.1]; Isolate57596_45600 [BEL57631.1]; Isolate57596_40050 [BEL57076.1]; Isolate57596_19920 [BEL55063.1]; Isolate57596_22060 (fragment) [BEL55277.1]; Isolate57596_10170 [BEL54088.1]
GT20 (1): Isolate57596_42230 [BEL57294.1]
GT28 (1): Isolate57596_20230 (MurG) [BEL55094.1]
GT35 (2): Isolate57596_14720 (GlgP) [BEL54543.1]; Isolate57596_18650 [BEL54936.1]
GT39 (1): Isolate57596_11230 [BEL54194.1]
GT51 (2): Isolate57596_03900 (Pona2) [BEL53461.1]; Isolate57596_49890 [BEL58060.1]
GT53 (3): Isolate57596_01900 [BEL53261.1]; Isolate57596_01910 [BEL53262.1]; Isolate57596_01940 [BEL53265.1]
GT81 (1): Isolate57596_13470 [BEL54418.1]
GT85 (1): Isolate57596_01950 [BEL53266.1]
GT87 (4): Isolate57596_02610 [BEL53332.1]; Isolate57596_20010 (fragment) [BEL55072.1]; Isolate57596_13040 [BEL54375.1]; Isolate57596_00960 [BEL53167.1]
GT89 (1): Isolate57596_01790 (ZomB) [BEL53250.1]
GT119 (2): Isolate57596_00350 [BEL53106.1]; Isolate57596_20220 (FtsW) [BEL55093.1]
GTnc (1): Isolate57596_17870 [BEL54858.1]
CE1 (4): Isolate57596_01800 [BEL53251.1]; Isolate57596_01810 [BEL53252.1]; Isolate57596_01820 [BEL53253.1]; Isolate57596_15840 [BEL54655.1]
CE4 (3): Isolate57596_04460 [BEL53517.1]; Isolate57596_29780 (PuuE) [BEL56049.1]; Isolate57596_12410 [BEL54312.1]
CE5 (6): Isolate57596_38380 [BEL56909.1]; Isolate57596_38360 (fragment) [BEL56907.1]; Isolate57596_38820 [BEL56953.1]; Isolate57596_44840 [BEL57555.1]; Isolate57596_38390 [BEL56910.1]; Isolate57596_33200 [BEL56391.1]
CE9 (1): Isolate57596_03420 (NagA) [BEL53413.1]
CE14 (3): Isolate57596_40910 (Mca_2) [BEL57162.1]; Isolate57596_13160 (MshB) [BEL54387.1]; Isolate57596_12050 (Mca_1) [BEL54276.1]
CBM2 (1): Isolate57596_25890 [BEL55660.1]
CBM48+GH13 (2): Isolate57596_14700 (GlgB) [BEL54541.1]; Isolate57596_27310 (GlgX) [BEL55802.1]
CBM50 (1): Isolate57596_24070 [BEL55478.1]
CBM50+CBM50+CBM50 (1): Isolate57596_48920 [BEL57963.1]